Organism: Cenchrus purpureus
Source: MapMan bin assignment (PLAZA 5.0)

Genes assigned to this bin (8):
GWHGAORA029990 GWHGAORA040784 GWHGAORA034140 GWHGAORA004800 GWHGAORA004708 GWHGAORA046365 GWHGAORA040748 GWHGAORA039712

MapMan bin: Solute transport > primary active transport > ABC superfamily > ABC1 family > subfamily ABCD transporter
Identifier: 24.1.3.1.3
Parent bin: Solute transport > primary active transport > ABC superfamily > ABC1 family
